A KEGG organism pathway
Organism: Paenibacillus lentus (Prokaryotes > Bacteria > Bacilli > Paenibacillus)
Genes are placed on KEGG's reference pathway by orthology. The organism may not use every step.

[Reaction sequence 1 (genes listed for only part of it)]
1. L-Leucine <=> 4-Methyl-2-oxopentanoate. L-Leucine + 2-Oxoglutarate <=> 4-Methyl-2-oxopentanoate + L-Glutamate (R01090, EC 2.6.1.42). Catalysed by branched-chain amino acid aminotransferase: ilvE (EIM92_10315), EIM92_14805.
2. 4-Methyl-2-oxopentanoate + Enzyme N6-(lipoyl)lysine => [Dihydrolipoyllysine-residue (2-methylpropanoyl)transferase] S-(3-methylbutanoyl)dihydrolipoyllysine. 4-Methyl-2-oxopentanoate + Thiamin diphosphate <=> 3-Methyl-1-hydroxybutyl-ThPP + CO2 (R07601, EC 1.2.4.4). Catalysed by 2-oxoisovalerate dehydrogenase E1 component subunit alpha: EIM92_13720; 2-oxoisovalerate dehydrogenase E1 component subunit beta: EIM92_13725. Then: 3-Methyl-1-hydroxybutyl-ThPP + Enzyme N6-(lipoyl)lysine <=> [Dihydrolipoyllysine-residue (2-methylpropanoyl)transferase] S-(3-methylbutanoyl)dihydrolipoyllysine + Thiamin diphosphate (R07602, EC 1.2.4.4). Catalysed by 2-oxoisovalerate dehydrogenase E1 component subunit alpha: EIM92_13720; 2-oxoisovalerate dehydrogenase E1 component subunit beta: EIM92_13725.
3. [Dihydrolipoyllysine-residue (2-methylpropanoyl)transferase] S-(3-methylbutanoyl)dihydrolipoyllysine => 3-Methylbutanoyl-CoA + Enzyme N6-(dihydrolipoyl)lysine. 3-Methylbutanoyl-CoA + Enzyme N6-(dihydrolipoyl)lysine <=> CoA + [Dihydrolipoyllysine-residue (2-methylpropanoyl)transferase] S-(3-methylbutanoyl)dihydrolipoyllysine (R04097, EC 2.3.1.168). Catalysed by 2-oxoisovalerate dehydrogenase E2 component (dihydrolipoyl transacylase): EIM92_13730.
4. Enzyme N6-(dihydrolipoyl)lysine => Enzyme N6-(lipoyl)lysine. Enzyme N6-(dihydrolipoyl)lysine + NAD+ <=> Enzyme N6-(lipoyl)lysine + NADH + H+ (R07618, EC 1.8.1.4). Catalysed by dihydrolipoyl dehydrogenase: lpdA (EIM92_15570), lpdA (EIM92_13715).
5. From the product of step 3: 3-Methylbutanoyl-CoA => 3-Methylcrotonyl-CoA. 3-Methylbutanoyl-CoA + FAD <=> 3-Methylcrotonyl-CoA + FADH2 (R04095, EC 1.3.8.7). Catalysed by acyl-CoA dehydrogenase: EIM92_15915.
6. 3-Methylcrotonyl-CoA => 3-Methylglutaconyl-CoA. Reaction R04138. No gene is listed for this step.
7. 3-Methylglutaconyl-CoA <=> (S)-3-Hydroxy-3-methylglutaryl-CoA. Reaction R02085. No gene is listed for this step.
8. (S)-3-Hydroxy-3-methylglutaryl-CoA => Acetoacetate. Reaction R01360. No gene is listed for this step.

[Further reactions]
- 3-Methyl-2-oxobutanoic acid + Thiamin diphosphate => 2-Methyl-1-hydroxypropyl-ThPP. 3-Methyl-2-oxobutanoic acid + Thiamin diphosphate <=> 2-Methyl-1-hydroxypropyl-ThPP + CO2 (R07599, EC 1.2.4.4). Catalysed by 2-oxoisovalerate dehydrogenase E1 component subunit alpha: EIM92_13720; 2-oxoisovalerate dehydrogenase E1 component subunit beta: EIM92_13725.
- 2-Methyl-1-hydroxypropyl-ThPP + Enzyme N6-(lipoyl)lysine <=> [Dihydrolipoyllysine-residue (2-methylpropanoyl)transferase] S-(2-methylpropanoyl)dihydrolipoyllysine + Thiamin diphosphate (R07600, EC 1.2.4.4). Catalysed by 2-oxoisovalerate dehydrogenase E1 component subunit alpha: EIM92_13720; 2-oxoisovalerate dehydrogenase E1 component subunit beta: EIM92_13725.
- (S)-3-Methyl-2-oxopentanoic acid + Thiamin diphosphate => 2-Methyl-1-hydroxybutyl-ThPP. (S)-3-Methyl-2-oxopentanoic acid + Thiamin diphosphate <=> 2-Methyl-1-hydroxybutyl-ThPP + CO2 (R07603, EC 1.2.4.4). Catalysed by 2-oxoisovalerate dehydrogenase E1 component subunit alpha: EIM92_13720; 2-oxoisovalerate dehydrogenase E1 component subunit beta: EIM92_13725.
- Enzyme N6-(lipoyl)lysine + 2-Methyl-1-hydroxybutyl-ThPP => [Dihydrolipoyllysine-residue (2-methylpropanoyl)transferase] S-(2-methylbutanoyl)dihydrolipoyllysine + Thiamin diphosphate. 2-Methyl-1-hydroxybutyl-ThPP + Enzyme N6-(lipoyl)lysine <=> [Dihydrolipoyllysine-residue (2-methylpropanoyl)transferase] S-(2-methylbutanoyl)dihydrolipoyllysine + Thiamin diphosphate (R07604, EC 1.2.4.4). Catalysed by 2-oxoisovalerate dehydrogenase E1 component subunit alpha: EIM92_13720; 2-oxoisovalerate dehydrogenase E1 component subunit beta: EIM92_13725.
- [Dihydrolipoyllysine-residue (2-methylpropanoyl)transferase] S-(2-methylbutanoyl)dihydrolipoyllysine => (S)-2-Methylbutanoyl-CoA + Enzyme N6-(dihydrolipoyl)lysine. (S)-2-Methylbutanoyl-CoA + Enzyme N6-(dihydrolipoyl)lysine <=> CoA + [Dihydrolipoyllysine-residue (2-methylpropanoyl)transferase] S-(2-methylbutanoyl)dihydrolipoyllysine (R03174, EC 2.3.1.168). Catalysed by 2-oxoisovalerate dehydrogenase E2 component (dihydrolipoyl transacylase): EIM92_13730.
- (S)-2-Methylbutanoyl-CoA => 2-Methylbut-2-enoyl-CoA. (S)-2-Methylbutanoyl-CoA + Acceptor <=> 2-Methylbut-2-enoyl-CoA + Reduced acceptor (R03172, EC 1.3.8.7). Catalysed by acyl-CoA dehydrogenase: EIM92_15915.
- Acetyl-CoA <=> Acetoacetyl-CoA. 2 Acetyl-CoA <=> CoA + Acetoacetyl-CoA (R00238, EC 2.3.1.9). Catalysed by acetyl-CoA C-acetyltransferase: EIM92_15890.
- [Dihydrolipoyllysine-residue (2-methylpropanoyl)transferase] S-(2-methylpropanoyl)dihydrolipoyllysine => 2-Methylpropanoyl-CoA + Enzyme N6-(dihydrolipoyl)lysine. 2-Methylpropanoyl-CoA + Enzyme N6-(dihydrolipoyl)lysine <=> CoA + [Dihydrolipoyllysine-residue (2-methylpropanoyl)transferase] S-(2-methylpropanoyl)dihydrolipoyllysine (R02662, EC 2.3.1.168). Catalysed by 2-oxoisovalerate dehydrogenase E2 component (dihydrolipoyl transacylase): EIM92_13730.
- 2-Methylpropanoyl-CoA => 2-Methylprop-2-enoyl-CoA. 2-Methylpropanoyl-CoA + Acceptor <=> 2-Methylprop-2-enoyl-CoA + Reduced acceptor (R02661, EC 1.3.8.7). Catalysed by acyl-CoA dehydrogenase: EIM92_15915.
- (S)-Methylmalonate semialdehyde => Methylmalonate. (S)-Methylmalonate semialdehyde + NAD+ + H2O <=> Methylmalonate + NADH + H+ (R03869, EC 1.2.1.3). Catalysed by aldehyde dehydrogenase (NAD+): EIM92_16485.
- L-Valine <=> 3-Methyl-2-oxobutanoic acid. L-Valine + 2-Oxoglutarate <=> 3-Methyl-2-oxobutanoic acid + L-Glutamate (R01214, EC 2.6.1.42). Catalysed by branched-chain amino acid aminotransferase: ilvE, EIM92_14805.
- (R)-3-Amino-2-methylpropanoate <=> 2-Methyl-3-oxopropanoate. (R)-3-Amino-2-methylpropanoate + Pyruvate <=> 2-Methyl-3-oxopropanoate + L-Alanine (R02050, EC 2.6.1.40). Catalysed by alanine-glyoxylate transaminase / (R)-3-amino-2-methylpropionate-pyruvate transaminase: EIM92_00870.
- L-Isoleucine <=> (S)-3-Methyl-2-oxopentanoic acid. L-Isoleucine + 2-Oxoglutarate <=> (S)-3-Methyl-2-oxopentanoic acid + L-Glutamate (R02199, EC 2.6.1.42). Catalysed by branched-chain amino acid aminotransferase: ilvE, EIM92_14805.

This pathway is Valine, leucine and isoleucine degradation - Paenibacillus lentus.
KEGG pathway plen00280
Class: Metabolism > Amino acid metabolism
